kauralexin biosynthesis

Organism: Zea mays M162W
Source: MaizeGDB_E2P2_M162W E2P2 pathway table (computationally predicted pathway/genome database)
The source copy stores no step order; order and directions below are inferred from shared metabolites.

Identifier: PWY-6887
Pathway class: Diterpenoid Biosynthesis; Terpenoid Phytoalexin Biosynthesis
Sub-pathways: ent-kaurene biosynthesis I
Expected taxonomic range: Embryophyta
Expected taxonomic range: Embryophyta
References: PMID 16660976, 21402917, 17141283

Summary (from the reference record of this pathway):
General Background Kauralexins are a class of ent-kaurene-related diterpenoid defense compounds found in maize. They are produced in response to a variety of biotic threats, including the larvae of the European corn borer Ostrinia nubilalis and fungi such as Rhizopus microsporus and Fusarium graminearum. Jasmonic acid and ethylene can also work synergistically to promote kauralexin production. Kauralexins can also be detected in the scutella of 19 diverse maize inbred lines suggesting that these compounds are broadly or universally expressed among all maize varieties [PMID 21402917]. Importantly, at low concentrations, kauralexin A3 and kauralexin B3 reduce the growth of R. microsporus and C.graminicola. In addition, in choice and nonchoice assays Ostrinia nubilalis consume less tissue treated with these compounds than untreated control tissue, indicating that kauralexins also have anti-feedant properties [PMID 21402917]. About This Pathway Although many of the compounds in this pathway have been identified experimentally, notably kauralexin A1, A2, A3, and B1, B2, and B3 [PMID 21402917] the overall pathway scheme is proposed largely based on the sequence of enzymatic activities observed in other terpenoid biosynthetic routes, such as juvenile hormone III biosynthesis I. Several lines of evidence suggest that kauralexin production depends on the activity of An2, including the increased level of An2 transcripts that accumulate prior to kauralexin accumulation [PMID 21402917]. Tranformation of ent-CPP to ent-kaurene and ent-isokaurene likely requires the activity two different synthases. In rice, these labdane-related diterpene cyclases show show quite stringent specificity. For example, OsKS1 (kaurane synthase 1) produces ent-kaurene whereas OsKSL5/6 (kaurane-synthase-like 5/6) appears to primarily catalyze the formation of ent-isokaurene [PMID 17141283]. Maize may have similarly stereospecific kaurene synthases. The remainder of the reactions in the pathway are likely catalyzed by one or more cytochrome p450 enzymes and the predicted NADPH cofactors and oxygen inputs have been included on that basis. It is likely that these p450 enzymes would catalyze the formation of an alcohol and then its conversion to an aldehyde and finally a carboxylic acid to give rise to kauralexin A1 and kauralexin B1. The same series of reactions would likely be repeated on a different carbon atom to produce first two alcohols (not shown) followed by aldehydes kauralexin A3 and kauralexin B3 and finally the dicarboxylates kauralexin A2 and kauralexin B2. This series of reactions has been observed for several other p450 enzymes that act in plant secondary metabolism, such as those that participate in costunolide biosynthesis and gibberellin metabolism [PMID 12127586, 20351109, 11722763]. Identification of all of the unknown enzymes and the intermediate compounds that participate in kauralexin biosynthesis will lead to a better understanding of this overall pathway and its role in maize defense against fungi, herbivory, and other biotic threats.

Steps:
1. geranylgeranyl diphosphate => (-)-ent-copalyl diphosphate (EC 5.5.1.13; 5.5.1.13-RXN)
   enzyme: ent-copalyl diphosphate synthase, encoded by Zm00033ab021980, Zm00033ab050740, Zm00033ab176750, Zm00033ab176810, Zm00033ab176900, Zm00033ab439550
2. (-)-ent-copalyl diphosphate => diphosphate + ent-kaurene (EC 4.2.3.19; 4.2.3.19-RXN)
   enzyme: ent-kaurene synthase, encoded by Zm00033ab049800, Zm00033ab074370, Zm00033ab186170, Zm00033ab439580
3. ent-kaurene + H+ + NADPH + dioxygen => kauralexin A1 + H2O + NADP+ (EC 1.14.13.-; RXN-12599)
   no enzyme is linked to this step in the database
4. kauralexin A1 + dioxygen => kauralexin A3 + H2O (EC 1.13.12.-; RXN-12597)
   no enzyme is linked to this step in the database
5. kauralexin A3 + NADPH + dioxygen => NADP+ + H2O + kauralexin A2 (EC 1.14.13.-; RXN-12598)
   no enzyme is linked to this step in the database
6. (-)-ent-copalyl diphosphate => diphosphate + ent-isokaurene (EC 4.2.3.103; RXN-12593)
   no enzyme is linked to this step in the database
   follows step 1
7. ent-isokaurene + H+ + NADPH + dioxygen => kauralexin B1 + H2O + NADP+ (EC 1.14.13.-; RXN-12602)
   no enzyme is linked to this step in the database
8. kauralexin B1 + dioxygen => kauralexin B3 + H2O (EC 1.13.12.-; RXN-12600)
   no enzyme is linked to this step in the database
9. kauralexin B3 + NADPH + dioxygen => NADP+ + H2O + kauralexin B2 (EC 1.14.13.-; RXN-12601)
   no enzyme is linked to this step in the database

Genes (10): Zm00033ab021980, Zm00033ab050740, Zm00033ab176750, Zm00033ab176810, Zm00033ab176900, Zm00033ab439550, Zm00033ab049800, Zm00033ab074370, Zm00033ab186170, Zm00033ab439580
